# Ascorbate and aldarate metabolism - Pantoea dispersa
KEGG pathway pdip00053
Organism: Pantoea dispersa (Prokaryotes > Bacteria > Enterobacteria > Pantoea)
Derived from the reference map by orthology, which does not show that the pathway is active here.
Only part of this genome's gene assignments is listed here.
Class: Metabolism > Carbohydrate metabolism

## Reactions
- L-Ribulose 5-phosphate <=> D-Xylulose 5-phosphate (R05850, EC 5.1.3.4). Catalysed by L-ribulose-5-phosphate 4-epimerase: araD (KFZ74_10075).
- D-Glucarate <=> 5-Dehydro-4-deoxy-D-glucarate. D-Glucarate <=> 5-Dehydro-4-deoxy-D-glucarate + H2O (R02752, EC 4.2.1.40). Catalysed by glucarate dehydratase: gudD (KFZ74_04440).
- 5-Dehydro-4-deoxy-D-glucarate <=> 2-Hydroxy-3-oxopropanoate + Pyruvate. 5-Dehydro-4-deoxy-D-glucarate <=> Pyruvate + 2-Hydroxy-3-oxopropanoate (R02754, EC 4.1.2.20). Catalysed by 2-dehydro-3-deoxyglucarate aldolase: garL (KFZ74_04445).
- 2-Hydroxy-3-oxopropanoate + Pyruvate <=> 2-Dehydro-3-deoxy-D-glucarate (R03277, EC 4.1.2.20). Catalysed by 2-dehydro-3-deoxyglucarate aldolase: garL.
- D-Glucarate <=> 2-Dehydro-3-deoxy-D-glucarate. D-Glucarate <=> 2-Dehydro-3-deoxy-D-glucarate + H2O (R08056, EC 4.2.1.40). Catalysed by glucarate dehydratase: gudD.
- D-Galactarate <=> 5-Dehydro-4-deoxy-D-glucarate. D-Galactarate <=> 5-Dehydro-4-deoxy-D-glucarate + H2O (R05608, EC 4.2.1.42). Catalysed by galactarate dehydratase: garD (KFZ74_04425).
